A KEGG organism pathway
Organism: Paracoccus seriniphilus (Prokaryotes > Bacteria > Alphaproteobacteria > Paracoccus)
Derived from the reference map by orthology, which does not show that the pathway is active here.

## Reaction sequence 1
1. D-Galactonate => 2-Dehydro-3-deoxy-D-galactonate. D-Galactonate <=> 2-Dehydro-3-deoxy-D-galactonate + H2O (R03033, EC 4.2.1.6). Catalysed by galactonate dehydratase: JHW44_15385.
2. 2-Dehydro-3-deoxy-D-galactonate => 2-Dehydro-3-deoxy-6-phospho-D-galactonate. ATP + 2-Dehydro-3-deoxy-D-galactonate <=> ADP + 2-Dehydro-3-deoxy-6-phospho-D-galactonate (R03387, EC 2.7.1.58). Catalysed by 2-dehydro-3-deoxygalactonokinase: JHW44_18230.
3. 2-Dehydro-3-deoxy-6-phospho-D-galactonate => D-Glyceraldehyde 3-phosphate. 2-Dehydro-3-deoxy-6-phospho-D-galactonate <=> Pyruvate + D-Glyceraldehyde 3-phosphate (R01064, EC 4.1.2.21). Catalysed by 2-dehydro-3-deoxyphosphogalactonate aldolase: JHW44_18225.
4. D-Glyceraldehyde 3-phosphate => 3-Phospho-D-glyceroyl phosphate. D-Glyceraldehyde 3-phosphate + Orthophosphate + NAD+ <=> 3-Phospho-D-glyceroyl phosphate + NADH + H+ (R01061, EC 1.2.1.12). Catalysed by glyceraldehyde 3-phosphate dehydrogenase (phosphorylating): gap (JHW44_06820).
5. 3-Phospho-D-glyceroyl phosphate => 3-Phospho-D-glycerate. ATP + 3-Phospho-D-glycerate <=> ADP + 3-Phospho-D-glyceroyl phosphate (R01512, EC 2.7.2.3). Catalysed by phosphoglycerate kinase: JHW44_08110.

## Reaction sequence 2
1. UDP-glucose <=> UDP-alpha-D-galactose (R00291, EC 5.1.3.2). Catalysed by UDP-glucose 4-epimerase: galE (JHW44_13285).
2. UDP-alpha-D-galactose <=> UDP-alpha-D-galactofuranose (R00505, EC 5.4.99.9). Catalysed by UDP-galactopyranose mutase: glf (JHW44_01090).

## Further reactions
- D-Galactose <=> alpha-D-Galactose (R10619, EC 5.1.3.3). Catalysed by aldose 1-epimerase: JHW44_17540.
- D-Tagatose <=> D-Tagatose 6-phosphate. ATP + D-Tagatose <=> ADP + D-Tagatose 6-phosphate (R02927, EC 2.7.1.101). Catalysed by tagatose kinase: JHW44_06735.
- D-Tagatose 6-phosphate <=> D-Tagatose 1,6-bisphosphate. D-Tagatose 6-phosphate + ATP <=> D-Tagatose 1,6-bisphosphate + ADP (R03236, EC 2.7.1.11). Catalysed by 6-phosphofructokinase 2: JHW44_01340.
- D-Tagatose 1,6-bisphosphate <=> Glycerone phosphate + D-Glyceraldehyde 3-phosphate (R01069, EC 4.1.2.40). Catalysed by tagatose 1,6-diphosphate aldolase: JHW44_14210; D-tagatose-1,6-bisphosphate aldolase subunit GatZ/KbaZ: JHW44_06730, JHW44_18805.
- D-Tagatose 6-phosphate <=> D-Tagatose 1,6-bisphosphate. CTP + D-Tagatose 6-phosphate <=> CDP + D-Tagatose 1,6-bisphosphate (R03237, EC 2.7.1.11). Catalysed by 6-phosphofructokinase 2: JHW44_01340.
- D-Tagatose 6-phosphate <=> D-Tagatose 1,6-bisphosphate. UTP + D-Tagatose 6-phosphate <=> UDP + D-Tagatose 1,6-bisphosphate (R03238, EC 2.7.1.11). Catalysed by 6-phosphofructokinase 2: JHW44_01340.
- D-Tagatose 6-phosphate <=> D-Tagatose 1,6-bisphosphate. ITP + D-Tagatose 6-phosphate <=> IDP + D-Tagatose 1,6-bisphosphate (R03239, EC 2.7.1.11). Catalysed by 6-phosphofructokinase 2: JHW44_01340.
- D-Galactose => D-Galactono-1,4-lactone. D-Galactose + NAD+ <=> D-Galactono-1,4-lactone + NADH + H+ (R01094, EC 1.1.1.48). Catalysed by galactose dehydrogenase: JHW44_18235.
- D-Galactose => D-Galactono-1,4-lactone. D-Galactose + NADP+ <=> D-Galactono-1,4-lactone + NADPH + H+ (R01097, EC 1.1.1.120, 1.1.1.48). Catalysed by galactose dehydrogenase: JHW44_18235.
- alpha-D-Glucose <=> alpha-D-Glucose 6-phosphate. ATP + alpha-D-Glucose <=> ADP + alpha-D-Glucose 6-phosphate (R01786, EC 2.7.1.2). Catalysed by glucokinase: JHW44_00775.
- Galactan => D-Galactose. Galactan + H2O <=> D-Galactose + Galactan (R01105, EC 3.2.1.23). Catalysed by beta-galactosidase: JHW44_18215.
- Sucrose => D-Glucose + D-Fructose. Sucrose + H2O <=> D-Fructose + D-Glucose (R00801, EC 3.2.1.20). Catalysed by alpha-glucosidase: JHW44_13030, JHW44_13510, JHW44_19010.
- D-Glucose 1-phosphate <=> UDP-glucose. UTP + D-Glucose 1-phosphate <=> Diphosphate + UDP-glucose (R00289, EC 2.7.7.9). Catalysed by UTP--glucose-1-phosphate uridylyltransferase: JHW44_13290.
- D-Galactosamine 6-phosphate => D-Tagatose 6-phosphate. D-Galactosamine 6-phosphate + H2O <=> D-Tagatose 6-phosphate + Ammonia (R08365, EC 3.5.99.-). Catalysed by D-galactosamine 6-phosphate deaminase/isomerase: JHW44_18795.

The pathway described above: Galactose metabolism - Paracoccus seriniphilus
KEGG pathway psew00052
Class: Metabolism > Carbohydrate metabolism

## Modules complete in this genome
- Galactonate degradation, De Ley-Doudoroff pathway, galactonate => glycerate-3P (M00552)
- UDP-Galf biosynthesis, UDP-Glc => UDP-Galf (M01004)
